L-homocysteine biosynthesis in Oryzihumus leptocrescens

Class: Amino-acid biosynthesis. Proteins placed by automatic annotation (unreviewed entries).

Sub-pathway: L-homocysteine from S-adenosyl-L-homocysteine
Step 1 of 1: adenosylhomocysteinase (EC 3.13.2.1). Genes: ahcY (FB474_0751, A0A542ZGD2)
  S-adenosyl-L-homocysteine + H2O = L-homocysteine + adenosine [RHEA:21708]
